# Protein modification > phosphorylation > TKL protein kinase superfamily > receptor-like protein kinase (RLCK-V)

Organism: Oryza sativa Kitaake
Source: MapMan bin assignment (PLAZA 5.0)

Genes assigned to this bin (13):
- OsKitaake01g150800
- OsKitaake01g232500
- OsKitaake01g252200
- OsKitaake01g270700
- OsKitaake02g202700
- OsKitaake03g021700
- OsKitaake03g097800
- OsKitaake04g131600
- OsKitaake05g173900
- OsKitaake10g146400
- OsKitaake10g171400
- OsKitaake11g002800
- OsKitaake12g006100

Identifier: 18.4.1.35
Parent bin: Protein modification > phosphorylation > TKL protein kinase superfamily
